Organism: Citrus clementina
Source: MapMan bin assignment (PLAZA 5.0)

Geranylgeranyltransferase (RGT) complex (3):
LOC18053096, LOC18037203, LOC18040747

GDP-dissociation inhibitor (2):
LOC18033960 LOC18047760

Displacement factor (GDF) activities (11):
- LOC18032460 (PRA1 family protein D)
- LOC18055538 (PRA1 family protein F1)
- LOC18054035 (PRA1 family protein H)
- LOC18035127 (PRA1 family protein E)
- LOC18045862 (PRA1 family protein E)
- LOC18054036 (PRA1 family protein H)
- LOC18038030 (PRA1 family protein A1)
- LOC18036992 (PRA1 family protein F2)
- LOC18043339 (PRA1 family protein B1)
- Ciclev10010240m.g
- LOC18038257 (PRA1 family protein B4)

MapMan bin: Vesicle trafficking > post-Golgi trafficking > vesicle tethering > RAB-GTPase membrane association
Identifier: 22.3.4.4
Parent bin: Vesicle trafficking > post-Golgi trafficking > vesicle tethering
Child terms with annotated genes: Vesicle trafficking > post-Golgi trafficking > vesicle tethering > RAB-GTPase membrane association > RAB-GTPase geranylgeranyltransferase (RGT) complex (3); Vesicle trafficking > post-Golgi trafficking > vesicle tethering > RAB-GTPase membrane association > RAB-GTPase GDP-dissociation inhibitor (RAB-GDI) (2); Vesicle trafficking > post-Golgi trafficking > vesicle tethering > RAB-GTPase membrane association > RAB-GDI displacement factor (GDF) activities (11)
